Phospholipid metabolism in Janthinobacterium psychrotolerans

Class: Lipid metabolism. Proteins placed by automatic annotation (unreviewed entries).

Member: acyl phosphate:glycerol-3-phosphate acyltransferase (EC 2.3.1.275). Genes: plsY (ASR47_1003247, A0A1A7BYM7)
  an acyl phosphate + sn-glycerol 3-phosphate = a 1-acyl-sn-glycero-3-phosphate + phosphate [RHEA:34075]
Member: phosphate acyltransferase (EC 2.3.1.274). Genes: plsX (ASR47_101930, A0A1A7C6R6)
  a fatty acyl-[ACP] + phosphate = an acyl phosphate + holo-[ACP] [RHEA:42292]
